Clusters of the STRING functional association network
Organism: Arabidopsis thaliana
Each line gives the genes, then the name.

UGT84B2, UGT72C1, UGT71B5, UGT76D1, LECRK72, UGT71C1, UGT73B3, GT20, UGT82A1, UGT76E9, UGT71B8, UGT71B1, UGT76E2, UGT76E1, UGT76F2, UGT80A2, UGT86A1, UGT90A2, AT1G51210, UGT73C3, UGT73B5, UGT72D1, UGT90A1, UGT75B2, UGT85A2 -> UDP-glucoronosyl and UDP-glucosyl transferase
UGT84B2, UGT72C1, UGT71B5, UGT76D1, UGT71C1, GT20, UGT82A1, UGT76E9, UGT71B8, UGT71B1, UGT76E1, UGT76F2, UGT80A2, UGT86A1, UGT90A2, AT1G51210, UGT73B5, UGT72D1, UGT90A1, UGT75B2 -> UDP-glucoronosyl and UDP-glucosyl transferase
UGT72C1, UGT76D1, UGT71C1, GT20, UGT82A1, UGT71B1, UGT76E1, UGT80A2, UGT86A1, AT1G51210, UGT90A1 -> Mixed, incl. Daphnetin 3-O-glucosyltransferase activity, and Soladodine glucosyltransferase activity
UGT82A1, UGT80A2, UGT86A1, AT1G51210, UGT90A1 -> Mixed, incl. Soladodine glucosyltransferase activity, and Tudor domain
UGT76E9, UGT76F2, UGT90A2, UGT73B5, UGT72D1 -> Mixed, incl. Tudor domain, and Daphnetin 3-O-glucosyltransferase activity
F10B6.11, MUB3.6, F7A10.5, UGT85A3, UGT71C4 -> Mixed, incl. RNA demethylase ALKBH9B/ALKBH10B-like, and Flavonol 7-O-beta-glucosyltransferase activity
T18N14.7, F9A16.18, Q94K10_ARATH, F22J12_30, T18D12_60 -> Mixed, incl. rRNA-processing protein Efg1, and Zinc finger, GRF-type
PME43, MAN2, DOF4.6, SBT4.3, PME63, MEE6.24, MAN1, AT3G15350, UGT88A1, OCT3, F17A17.17, UGT83A1, PME45 -> Mixed, incl. Mannan endo-1,4-beta-mannosidase-like, and Quercetin 3-O-glucosyltransferase activity
PME43, MAN2, MAN1, F17A17.17, PME45 -> Mannan endo-1,4-beta-mannosidase-like, and Pectinesterase, Tyr active site
SBT4.3, PME63, MEE6.24, OCT3, UGT83A1 -> Mixed, incl. Cellular response to cold, and PA domain
F20L16.70, UGT71B2, ERF119, ERF117, RIC8 -> P21-Rho-binding domain, and DNA-binding domain in plant proteins such as APETALA2 and EREBPs
F13K3.5, Q8W576_ARATH, GCL1, K9L2.14, UGT85A5, F7D19.24 -> Mixed, incl. Lanthionine synthetase C-like, and Protein of unknown function DUF1685
T3F20.23, T7N22.1, UMAMIT19, UMAMIT13, UGT74F1, PRMT6, SCPL22, BZIP16, EMB2076, SAP2, F14P3.6, F16B3.32, BASS1, T5C23.110, T5E8_250, PER12, ERF070, PCMP-H58, TPK2-2, UMAMIT9, PCMP-E16, PCMP-H74, CYP72A15, SAF1, T4C21_100, LECRK42, RMF, T1G12.15, NPF3.1, T8O11.9, PCMP-H60 -> Mostly uncharacterized, incl. EamA domain, and Disordered region downstream of MFMR
T3F20.23, T7N22.1, UMAMIT13, PRMT6, BZIP16, EMB2076, F14P3.6, F16B3.32, T5C23.110, T5E8_250, PER12, ERF070, PCMP-H58, TPK2-2, UMAMIT9, PCMP-E16, PCMP-H74, LECRK42, NPF3.1, T8O11.9, PCMP-H60 -> Mostly uncharacterized, incl. EamA domain, and Disordered region downstream of MFMR
UMAMIT13, BZIP16, EMB2076, F14P3.6, F16B3.32, T5C23.110, T5E8_250, ERF070, PCMP-H58, UMAMIT9, PCMP-E16, PCMP-H74, NPF3.1, T8O11.9, PCMP-H60 -> Mostly uncharacterized, incl. Disordered region downstream of MFMR, and AP2/ERF transcription factor ERF/PTI6
UMAMIT13, EMB2076, F14P3.6, F16B3.32, T5C23.110, T5E8_250, ERF070, PCMP-E16, T8O11.9, PCMP-H60 -> Mixed, incl. AP2/ERF transcription factor ERF/PTI6, and EamA domain
EMB2076, F14P3.6, T5C23.110, T5E8_250, PCMP-E16 -> PPR repeat family
UMAMIT19, UGT74F1, SCPL22, SAP2, BASS1, CYP72A15, SAF1, T4C21_100, RMF, T1G12.15 -> Mixed, incl. Bile acid:sodium symporter, and Flavonol 7-O-beta-glucosyltransferase activity
UMAMIT19, SAP2, BASS1, CYP72A15, T4C21_100 -> Mixed, incl. Bile acid:sodium symporter, and A20-like zinc finger
UGT74F1, SCPL22, SAF1, RMF, T1G12.15 -> Mixed, incl. Flavonol 7-O-beta-glucosyltransferase activity, and Anther dehiscence
AT3G43610, F5M15.11, NEDD1, T32E20.23, MVC8.10, PCMP-E5, T11J7.17, PCMP-E101, LOJ, T6K21.90-2, F19G10.9, TUBG1, TUBG2, T26C18.1, emb1427, F6P23.26, F2P24.16, F20L16.2, F23N19.22, MZA15.9, F20N2.6, F17K4_200, F6A4_40, T26B15.19, GCP2-2, GIP2, F1M20.26, MQK4.15, GCP3, K24G6.6, MKD10.5, MYH19.18, MPO12.110, MCL19.15, APPR6, T9L3_120, F2G14_130, F21B23.1, F21B23.6, F21B7.18, MQD17.5, K21L13.7, GIP1-2, T2O9.30, GCP4, EMB1796, T21F11.12, T6K12.25, F17A9.7, PCMP-A4, F25C20.22, F23A5.24, T8K14.4, PER14, MZB10.9, F28P10.40, PCMP-E35, F10M23.20, F10M23.140, T9J23.15 -> Gamma-tubulin complex, and Pentatricopeptide repeat domain
AT3G43610, F5M15.11, NEDD1, T32E20.23, MVC8.10, PCMP-E5, T6K21.90-2, F19G10.9, TUBG1, TUBG2, T26C18.1, emb1427, F6P23.26, F20L16.2, MZA15.9, F20N2.6, F17K4_200, F6A4_40, T26B15.19, GCP2-2, GIP2, MQK4.15, GCP3, K24G6.6, MYH19.18, MPO12.110, MCL19.15, APPR6, T9L3_120, F2G14_130, F21B23.1, F21B23.6, F21B7.18, MQD17.5, K21L13.7, GIP1-2, T2O9.30, GCP4, EMB1796, T21F11.12, T6K12.25, F17A9.7, PCMP-A4, F25C20.22, F23A5.24, T8K14.4, MZB10.9, F28P10.40, PCMP-E35, F10M23.20, F10M23.140, T9J23.15 -> Gamma-tubulin complex, and Pentatricopeptide repeat domain
AT3G43610, F5M15.11, NEDD1, T32E20.23, MVC8.10, PCMP-E5, F19G10.9, TUBG1, TUBG2, T26C18.1, emb1427, F20L16.2, MZA15.9, F17K4_200, F6A4_40, GCP2-2, GIP2, MQK4.15, GCP3, K24G6.6, MPO12.110, MCL19.15, APPR6, T9L3_120, F2G14_130, F21B23.1, F21B23.6, F21B7.18, MQD17.5, K21L13.7, GIP1-2, GCP4, EMB1796, T21F11.12, T6K12.25, F17A9.7, PCMP-A4, F25C20.22, T8K14.4, F28P10.40, PCMP-E35, F10M23.20, F10M23.140, T9J23.15 -> Gamma-tubulin complex, and Pentatricopeptide repeat domain
AT3G43610, F5M15.11, NEDD1, T32E20.23, MVC8.10, PCMP-E5, F19G10.9, TUBG1, TUBG2, emb1427, F20L16.2, MZA15.9, F17K4_200, F6A4_40, GCP2-2, GIP2, MQK4.15, GCP3, K24G6.6, MPO12.110, APPR6, T9L3_120, F2G14_130, F21B23.1, F21B23.6, F21B7.18, K21L13.7, GIP1-2, GCP4, EMB1796, T21F11.12, F17A9.7, F25C20.22, T8K14.4, F28P10.40, PCMP-E35, F10M23.20 -> Gamma-tubulin complex, and Pentatricopeptide repeat domain
AT3G43610, F5M15.11, NEDD1, T32E20.23, MVC8.10, PCMP-E5, TUBG1, TUBG2, emb1427, MZA15.9, GCP2-2, GIP2, MQK4.15, GCP3, K24G6.6, MPO12.110, APPR6, T9L3_120, F2G14_130, F21B7.18, GIP1-2, GCP4, T21F11.12, F17A9.7, F25C20.22, PCMP-E35, F10M23.20 -> Mixed, incl. Gamma-tubulin complex, and Regulation of microtubule nucleation
AT3G43610, F5M15.11, NEDD1, T32E20.23, MVC8.10, TUBG1, TUBG2, emb1427, GCP2-2, GIP2, GCP3, K24G6.6, F2G14_130, F21B7.18, GIP1-2, GCP4, T21F11.12, PCMP-E35, F10M23.20 -> Mixed, incl. Gamma-tubulin complex, and Regulation of microtubule nucleation
AT3G43610, F5M15.11, NEDD1, T32E20.23, MVC8.10, TUBG1, TUBG2, emb1427, GCP2-2, GIP2, GCP3, GIP1-2, GCP4 -> Gamma-tubulin complex, and Regulation of microtubule nucleation
NEDD1, TUBG1, TUBG2, emb1427, GCP2-2, GCP3, GCP4 -> Gamma-tubulin complex
PCMP-E5, MZA15.9, MQK4.15, APPR6, F25C20.22 -> Pentatricopeptide repeat domain
F20L16.2, F17K4_200, F6A4_40, F21B23.1, K21L13.7, F28P10.40 -> Pentacotripeptide-repeat region of PRORP, and PPR repeat
F6P23.26, T26B15.19, MYH19.18, F23A5.24, MZB10.9 -> Pentacotripeptide-repeat region of PRORP, and Chloroplast RNA processing
T11J7.17, LOJ, F23N19.22, F1M20.26, PER14 -> Pentatricopeptide repeat-containing protein PPR5-like, and Pentacotripeptide-repeat region of PRORP
PCMP-E21, F16J14.3, F24B9.15, PCMP-E31, PCMP-E84 -> Chloroplast RNA modification, and Pentatricopeptide repeat domain
T22P11.260, F3F20.12, PCMP-E40, Q8GXM1_ARATH, Q9ASY5_ARATH, T4M5.4, PCMP-E86, PCMP-H80, T12C14_170, PCMP-E42-2 -> Mixed, incl. Polynucleotide adenylyltransferase activity, and Chloroplast RNA modification
T22P11.260, F3F20.12, Q8GXM1_ARATH, Q9ASY5_ARATH, T4M5.4 -> Mixed, incl. Polynucleotide adenylyltransferase activity, and Cytoprotection by HMOX1
YUP8H12R.39, PCMP-H27, PCMP-E2, PCMP-E33, F21A20.170, PCMP-E24, Q940L8_ARATH, PCMP-E66, T8E3.5, PCMP-E55, PCMP-H71, PCMP-E68, PCMP-E102, PCMP-E38, EMB2744, PCMP-E8, PCMP-H68, PCMP-H92, PCMP-E72, PCMP-H21, MOD1.4, PCMP-E51, PCMP-H47, PCMP-E46, PCMP-E91, MJB24.6, PCMP-E29, PCMP-H32, F12M16.23, F9L11.9, PCMP-H64, PCMP-H84, F6D8.14, PCMP-E43, PCMP-E44 -> E motif, and Transferase family
PCMP-H27, PCMP-E33, PCMP-E24, Q940L8_ARATH, PCMP-E66, T8E3.5, PCMP-E55, PCMP-H71, PCMP-E68, PCMP-E38, EMB2744, PCMP-H68, PCMP-H92, PCMP-E72, PCMP-H21, PCMP-H47, PCMP-E46, PCMP-E91, PCMP-E29, PCMP-H32, PCMP-H64, F6D8.14, PCMP-E44 -> E motif, and Pentatricopeptide repeat-containing protein At1g15510-like
PCMP-H27, PCMP-E33, Q940L8_ARATH, PCMP-E68, PCMP-H68, PCMP-H92, PCMP-H21, PCMP-H47, PCMP-E46, PCMP-E91, PCMP-E29, PCMP-H32, F6D8.14, PCMP-E44 -> Mixed, incl. Pentatricopeptide repeat-containing protein At1g15510-like, and E+ motif
PCMP-H68, PCMP-H21, PCMP-E29, PCMP-H32, PCMP-E44 -> E+ motif, and E motif
PCMP-E33, Q940L8_ARATH, PCMP-E68, PCMP-H92, PCMP-E46, F6D8.14 -> Mixed, incl. Pentatricopeptide repeat-containing protein At1g15510-like, and PORR family
